MapMan bin: Photosynthesis > photophosphorylation > photosystem II > assembly > assembly factor (HCF136)
Species: Populus trichocarpa
Database: MapMan bin assignment (PLAZA 5.0)
Identifier: 1.1.1.3.5
Parent bin: Photosynthesis > photophosphorylation > photosystem II > assembly

Genes assigned to this bin (1):
- LOC7457185 (photosystem II stability/assembly factor HCF136, chloroplastic)
